PpGpp biosynthesis in Facklamia hominis CCUG 36813

Class: Purine metabolism. Proteins placed by automatic annotation (unreviewed entries).

Sub-pathway: ppGpp from GTP
Step 1 of 2: GTP diphosphokinase (EC 2.7.6.5). Genes: HMPREF9706_00485 (K1LWI4)
  GTP + ATP = guanosine 3'-diphosphate 5'-triphosphate + AMP [RHEA:22088]

Not placed at a step:
Other members. Genes: HMPREF9706_00787 (K1LR49)
